L-homocysteine biosynthesis in Kribbella amoyensis

Class: Amino-acid biosynthesis. Proteins placed by automatic annotation (unreviewed entries).

Sub-pathway: L-homocysteine from S-adenosyl-L-homocysteine
Step 1 of 1: adenosylhomocysteinase (EC 3.13.2.1). Genes: ahcY (FB561_3272, A0A561BTC7)
  S-adenosyl-L-homocysteine + H2O = L-homocysteine + adenosine [RHEA:21708]
